16S rRNA modification in Salinimicrobium tongyeongense HN-2-9-2

Genome GCF_026109735.1 (Bacteroidota); 10 of 16 orthologous groups present.

- RsmA, 16S rRNA A1518 and A1519 N6-dimethyltransferase RsmA/KsgA/DIM1 (COG0030; EC 2.1.1.182): JRG66_RS06480 (WP_265165050.1, 280 aa)
- RsmB, 16S rRNA C967 or C1407 C5-methylase, RsmB/RsmF family (COG0144; EC 2.1.1.176): JRG66_RS11170 (WP_265162848.1, 404 aa)
- RsmD, 16S rRNA G966 N2-methylase RsmD (COG0742; EC 2.1.1.171): JRG66_RS02115 (WP_265164097.1, 177 aa)
- RsmE, 16S rRNA U1498 N3-methylase RsmE (COG1385; EC 2.1.1.193): JRG66_RS14965 (WP_265163565.1, 237 aa)
- RsmG, 16S rRNA G527 N7-methylase RsmG (COG0357; EC 2.1.1.170): JRG66_RS03295 (WP_265164323.1, 209 aa)
- RmsH, 16S rRNA C1402 N4-methylase RsmH (COG0275; EC 2.1.1.199): JRG66_RS04385 (WP_265164535.1, 299 aa)
- RsmI, 16S rRNA C1402 (ribose-2'-O) methylase RsmI (COG0313; EC 2.1.1.198): JRG66_RS00015 (WP_265163682.1, 242 aa), JRG66_RS07855 (WP_265162216.1, 223 aa)
- RimM, 16S rRNA maturation factor RimM (COG0806): JRG66_RS05665 (WP_265164835.1, 174 aa)
- RsuA, 16S rRNA U516 or 23S rRNA U2605 pseudouridylate synthase RsuA (COG1187; EC 5.4.99.19): JRG66_RS09325 (WP_265162499.1, 302 aa), JRG66_RS10305 (WP_265162682.1, 284 aa), JRG66_RS13165 (WP_265163230.1, 190 aa)
- YbeY, 16S rRNA maturation RNase YbeY (COG0319): JRG66_RS07290 (WP_265165418.1, 139 aa)
Not found in this genome: RsmC (COG2813), IMP4 (COG2136), Nop10 (COG2260), Tsr3 (COG2042), GAR1 (COG3277), RlmE (COG0293)
